UMP biosynthesis via de novo pathway in Neisseria canis

Class: Pyrimidine metabolism. Proteins placed by automatic annotation (unreviewed entries).

Sub-pathway: (S)-dihydroorotate from bicarbonate
Step 1 of 3: carbamoyl-phosphate synthase (glutamine-hydrolyzing) (EC 6.3.5.5); glutaminase (EC 3.5.1.2). Genes: carA (NCTC10296_00959, A0A1X3CX89)
  hydrogencarbonate + L-glutamine + 2 ATP + H2O = carbamoyl phosphate + L-glutamate + 2 ADP + phosphate + 2 H(+) [RHEA:18633]
  L-glutamine + H2O = L-glutamate + NH4(+) [RHEA:15889]
Step 1 of 3: carbamoyl-phosphate synthase (glutamine-hydrolyzing) (EC 6.3.5.5); carbamoyl-phosphate synthase (ammonia) (EC 6.3.4.16). Genes: carB (NCTC10296_00236, A0A1X3CW37)
  hydrogencarbonate + L-glutamine + 2 ATP + H2O = carbamoyl phosphate + L-glutamate + 2 ADP + phosphate + 2 H(+) [RHEA:18633]
  hydrogencarbonate + NH4(+) + 2 ATP = carbamoyl phosphate + 2 ADP + phosphate + 2 H(+) [RHEA:18029]
Step 2 of 3: aspartate carbamoyltransferase (EC 2.1.3.2). Genes: pyrB (NCTC10296_00439, A0A1X3D0X0)
  carbamoyl phosphate + L-aspartate = N-carbamoyl-L-aspartate + phosphate + H(+) [RHEA:20013]
Step 3 of 3: dihydroorotase (EC 3.5.2.3). Genes: pyrC (NCTC10296_01573, A0A1X3D040)
  (S)-dihydroorotate + H2O = N-carbamoyl-L-aspartate + H(+) [RHEA:24296]

Sub-pathway: orotate from (S)-dihydroorotate (quinone route)
Step 1 of 1: dihydroorotate dehydrogenase (quinone) (EC 1.3.5.2). Genes: pyrD (NCTC10296_01138, A0A1X3D084)
  (S)-dihydroorotate + a quinone = orotate + a quinol [RHEA:30187]

Sub-pathway: UMP from orotate
Step 1 of 2: orotate phosphoribosyltransferase (EC 2.4.2.10). Genes: pyrE (NCTC10296_02330, A0A1X3CYF6)
  orotidine 5'-phosphate + diphosphate = orotate + 5-phospho-alpha-D-ribose 1-diphosphate [RHEA:10380]
Step 2 of 2: orotidine-5'-phosphate decarboxylase (EC 4.1.1.23). Genes: pyrF (NCTC10296_02365, A0A1X3CYI2)
  orotidine 5'-phosphate + H(+) = UMP + CO2 [RHEA:11596]
